Organism: Davidia involucrata
Source: MapMan bin assignment (PLAZA 5.0)

Genes assigned to this bin (2):
- Dinv38364
- Dinv44467

MapMan bin: Nutrient uptake > nitrogen assimilation > ammonium assimilation > glutamine synthetase activities > plastidial glutamine synthetase (GLN2)
Identifier: 25.1.4.1.2
Parent bin: Nutrient uptake > nitrogen assimilation > ammonium assimilation > glutamine synthetase activities
